A KEGG organism pathway
Organism: Rhodanobacter denitrificans (Prokaryotes > Bacteria > other Gammaproteobacteria > Rhodanobacter)
The steps and any description are KEGG's general ones. This genome's genes are matched to them by orthology.

[Reactions]
- Propenoyl-CoA <=> 3-Hydroxypropionyl-CoA. 3-Hydroxypropionyl-CoA <=> Propenoyl-CoA + H2O (R03045, EC 4.2.1.17). Catalysed by 3-hydroxyacyl-CoA dehydrogenase / enoyl-CoA hydratase / 3-hydroxybutyryl-CoA epimerase: R2APBS1_2243.
- Oxaloacetate + Propanoyl-CoA <=> 2-Methylcitrate. 2-Methylcitrate + CoA <=> Propanoyl-CoA + Oxaloacetate + H2O (R00931, EC 2.3.3.5). Catalysed by 2-methylcitrate synthase: R2APBS1_1547.
- 2-Methylcitrate => (Z)-But-2-ene-1,2,3-tricarboxylate. 2-Methylcitrate <=> (Z)-But-2-ene-1,2,3-tricarboxylate + H2O (R04424, EC 4.2.1.79). Catalysed by 2-methylcitrate dehydratase: R2APBS1_1550, R2APBS1_2542.
- (Z)-But-2-ene-1,2,3-tricarboxylate <=> (2S,3R)-3-Hydroxybutane-1,2,3-tricarboxylate. (2S,3R)-3-Hydroxybutane-1,2,3-tricarboxylate <=> (Z)-But-2-ene-1,2,3-tricarboxylate + H2O (R04425, EC 4.2.1.99). Catalysed by aconitate hydratase A / 2-methylisocitrate dehydratase: R2APBS1_1528.
- (2S,3R)-3-Hydroxybutane-1,2,3-tricarboxylate <=> Succinate. (2S,3R)-3-Hydroxybutane-1,2,3-tricarboxylate <=> Pyruvate + Succinate (R00409, EC 4.1.3.30). Catalysed by isocitrate/methylisocitrate lyase: R2APBS1_3601; methylisocitrate lyase: R2APBS1_1546.
- Propanoyl-CoA <=> Propionyladenylate. Propionyladenylate + CoA <=> AMP + Propanoyl-CoA (R00926, EC 6.2.1.1, 6.2.1.17). Catalysed by acetyl-CoA synthetase: R2APBS1_0014; propionyl-CoA synthetase: R2APBS1_1542.
- Propionyladenylate <=> Propanoate. ATP + Propanoate <=> Diphosphate + Propionyladenylate (R01354, EC 6.2.1.1, 6.2.1.17). Catalysed by acetyl-CoA synthetase: R2APBS1_0014; propionyl-CoA synthetase: R2APBS1_1542.
- Propanoyl phosphate <=> Propanoyl-CoA. Propanoyl-CoA + Orthophosphate <=> Propanoyl phosphate + CoA (R00921, EC 2.3.1.8). Catalysed by phosphate acetyltransferase: R2APBS1_2145.
- Thiamin diphosphate + 2-Oxobutanoate => 2-(alpha-Hydroxypropyl)thiamine diphosphate. 2-Oxobutanoate + Thiamin diphosphate <=> 2-(alpha-Hydroxypropyl)thiamine diphosphate + CO2 (R10996, EC 1.2.4.4). Catalysed by 2-oxoisovalerate dehydrogenase E1 component subunit alpha: R2APBS1_0531; 2-oxoisovalerate dehydrogenase E1 component subunit beta: R2APBS1_0530; 2-oxoisovalerate dehydrogenase E1 component: R2APBS1_1276.
- 2-(alpha-Hydroxypropyl)thiamine diphosphate + Enzyme N6-(lipoyl)lysine <=> Enzyme N6-(S-propyldihydrolipoyl)lysine + Thiamin diphosphate (R10997, EC 1.2.4.4). Catalysed by 2-oxoisovalerate dehydrogenase E1 component subunit alpha: R2APBS1_0531; 2-oxoisovalerate dehydrogenase E1 component subunit beta: R2APBS1_0530; 2-oxoisovalerate dehydrogenase E1 component: R2APBS1_1276.
- Enzyme N6-(S-propyldihydrolipoyl)lysine => Enzyme N6-(dihydrolipoyl)lysine + Propanoyl-CoA. Propanoyl-CoA + Enzyme N6-(dihydrolipoyl)lysine <=> CoA + Enzyme N6-(S-propyldihydrolipoyl)lysine (R10998, EC 2.3.1.168). Catalysed by 2-oxoisovalerate dehydrogenase E2 component (dihydrolipoyl transacylase): R2APBS1_0529.
- Enzyme N6-(dihydrolipoyl)lysine => Enzyme N6-(lipoyl)lysine. Enzyme N6-(dihydrolipoyl)lysine + NAD+ <=> Enzyme N6-(lipoyl)lysine + NADH + H+ (R07618, EC 1.8.1.4). Catalysed by dihydrolipoyl dehydrogenase: R2APBS1_1493, R2APBS1_3454.
- Propanoate <=> Propanoyl phosphate. ATP + Propanoate <=> ADP + Propanoyl phosphate (R01353, EC 2.7.2.1). Catalysed by acetate kinase: R2APBS1_2146.
- Propenoyl-CoA => Propanoyl-CoA. Propanoyl-CoA + NADP+ <=> Propenoyl-CoA + NADPH + H+ (R00919, EC 1.3.1.-). Catalysed by acrylyl-CoA reductase (NADPH): R2APBS1_1491.
- beta-Alanine <=> 3-Oxopropanoate. beta-Alanine + 2-Oxoglutarate <=> 3-Oxopropanoate + L-Glutamate (R00908, EC 2.6.1.19). Catalysed by 4-aminobutyrate aminotransferase: R2APBS1_0795; 4-aminobutyrate aminotransferase / (S)-3-amino-2-methylpropionate transaminase / 5-aminovalerate transaminase: R2APBS1_1086.
- Acetyl-CoA => Malonyl-CoA. ATP + Acetyl-CoA + HCO3- <=> ADP + Orthophosphate + Malonyl-CoA (R00742, EC 6.4.1.2). Catalysed by acetyl-CoA carboxylase, biotin carboxylase subunit: R2APBS1_0339; acetyl-CoA carboxylase carboxyl transferase subunit alpha: R2APBS1_1024; acetyl-CoA carboxylase carboxyl transferase subunit beta: R2APBS1_1351; acetyl-CoA carboxylase biotin carboxyl carrier protein: R2APBS1_0340.
- Succinate <=> Succinyl-CoA. ATP + Succinate + CoA <=> ADP + Orthophosphate + Succinyl-CoA (R00405, EC 6.2.1.5). Catalysed by succinyl-CoA synthetase alpha subunit: R2APBS1_0698; succinyl-CoA synthetase beta subunit: R2APBS1_0697.

[Compounds on the reference map, across all species]
Acetyl-CoA; Succinate; Thiamin diphosphate; Malonyl-CoA; Succinyl-CoA; beta-Alanine; Propanoyl-CoA; 2-Oxobutanoate; Glycerone phosphate; Propanoate; (S)-Lactate; 3-Oxopropanoate; (S)-Lactaldehyde; Propanal; Acrylic acid; Methylglyoxal; Propane-1,2-diol; (S)-Methylmalonyl-CoA; Propynoate; Lactoyl-CoA; Propenoyl-CoA; 3-Hydroxypropanoate; (R)-Methylmalonyl-CoA; Methylmalonate; 2-Methylcitrate; beta-Alanyl-CoA; Propanoyl phosphate; (Z)-But-2-ene-1,2,3-tricarboxylate; (2S,3R)-3-Hydroxybutane-1,2,3-tricarboxylate; Hydroxyacetone; 3-Hydroxypropionyl-CoA; Propane-1-ol; Propionyladenylate; 2-Hydroxybutanoic acid; 3-Oxopropionyl-CoA; (S)-Methylmalonate semialdehyde; Enzyme N6-(lipoyl)lysine; Enzyme N6-(dihydrolipoyl)lysine; 2-(alpha-Hydroxypropyl)thiamine diphosphate; Enzyme N6-(S-propyldihydrolipoyl)lysine; 2-Methyl-trans-aconitate

This pathway is Propanoate metabolism - Rhodanobacter denitrificans.
KEGG pathway rhd00640
Class: Metabolism > Carbohydrate metabolism

[Modules complete in this genome]
- Methylcitrate cycle (M00982)

[Related pathways]
- Glycolysis / Gluconeogenesis; Citrate cycle (TCA cycle); Glycine, serine and threonine metabolism; Cysteine and methionine metabolism; Valine, leucine and isoleucine degradation; beta-Alanine metabolism; Pyruvate metabolism; C5-Branched dibasic acid metabolism; Pantothenate and CoA biosynthesis
